Organism: Oryza sativa ssp. indica
Source: MapMan bin assignment (PLAZA 5.0)

Genes assigned to this bin (15):
OsR498G0100800300.01, OsR498G0409428400.01, OsR498G0713821600.01, OsR498G0205006800.01, OsR498G0204166100.01, OsR498G0204969400.01, OsR498G0306867200.01, OsR498G0714565000.01, OsR498G0916833700.01, OsR498G1119619600.01, OsR498G0714229400.01, OsR498G0613255000.01, OsR498G0510496300.01, OsR498G1120330300.01, OsR498G0409353700.01

MapMan bin: Protein modification > phosphorylation > atypical protein kinase (ABC1)
Identifier: 18.4.22
Parent bin: Protein modification > phosphorylation
